# Multi-process regulation > Programmed Cell Death (PCD) system > PCD regulatory protein (LSD/LOL)

Organism: Beta vulgaris
Source: MapMan bin assignment (PLAZA 5.0)

Genes assigned to this bin (1):
- EL10Ac8g19641

Identifier: 27.2.1
Parent bin: Multi-process regulation > Programmed Cell Death (PCD) system
